Organism: Lachancea lanzarotensis. Proteins placed by automatic annotation (unreviewed entries).

Sub-pathway: glutathione from L-cysteine and L-glutamate
Step 1 of 2: glutamate--cysteine ligase (EC 6.3.2.2). Genes: LALA0_S08e06986g (A0A0C7NB35)
  L-cysteine + L-glutamate + ATP = gamma-L-glutamyl-L-cysteine + ADP + phosphate + H(+) [RHEA:13285]
Step 2 of 2: glutathione synthase (EC 6.3.2.3). Genes: LALA0_S09e07250g (A0A0C7NCE1)
  gamma-L-glutamyl-L-cysteine + glycine + ATP = glutathione + ADP + phosphate + H(+) [RHEA:13557]

Pathway: glutathione biosynthesis (sulfur metabolism) in Lachancea lanzarotensis.
